MapMan bin: lipid metabolism > lipid degradation > beta-oxidation > enoyl CoA hydratase
Species: Physcomitrium patens
Database: MapMan bin assignment (MapMan 3, cosmoss V1.6)
Identifier: 11.9.4.3
Parent bin: lipid metabolism > lipid degradation > beta-oxidation

Genes assigned to this bin (14):
- Pp1s121_122V6.1
- Pp1s121_122V6.2
- Pp1s121_122V6.3
- Pp1s121_122V6.4
- Pp1s121_122V6.5
- Pp1s121_122V6.6
- Pp1s197_2V6.1
- Pp1s197_2V6.2
- Pp1s23_342V6.1
- Pp1s291_40V6.1
- Pp1s69_250V6.1
- Pp1s69_250V6.2
- Pp1s7_64V6.1
- Pp1s7_64V6.2
